Basal transcription factors - Taeniopygia guttata (zebra finch)
KEGG pathway tgu03022
Organism: Taeniopygia guttata (zebra finch) (Eukaryotes > Animals > Birds > Passeriformes)
Genes are placed on KEGG's reference pathway by orthology. The organism may not use every step.
Class: Genetic Information Processing > Transcription

Genes:
* GTF2A1L (105759082): TFIIA-alpha and beta-like factor isoform X1 [K03122]
* GTF2A1 (100219035): transcription initiation factor IIA subunit 1 [K03122]
* GTF2A2 (100190631): transcription initiation factor IIA subunit 2 [K03123]
* GTF2B (100220653): transcription initiation factor IIB isoform X3 [K03124]
* TBPL2 (100228722): TATA box-binding protein-like protein 2 [K03120]
* TBP (100227951): TATA-box-binding protein [K03120]
* TBPL1 (100232377): TATA box-binding protein-like protein 1 isoform X1 [K03120]
* TAF1 (100221321): transcription initiation factor TFIID subunit 1 isoform X3 [K03125; EC 2.3.1.48, 2.7.11.1]
* TAF2 (100225920): transcription initiation factor TFIID subunit 2 isoform X3 [K03128]
* TAF7L (100228159): transcription initiation factor TFIID subunit 7-like [K03132]
* TAF8 (100225581): transcription initiation factor TFIID subunit 8 isoform X2 [K14649]
* TAF3 (101233630): transcription initiation factor TFIID subunit 3 [K14650]
* TAF10 (100190319): transcription initiation factor TFIID subunit 10 [K03134]
* TAF5 (100224759): transcription initiation factor TFIID subunit 5 [K03130]
* TAF5L (100222154): TAF5-like RNA polymerase II p300/CBP-associated factor-associated factor 65 kDa subunit 5L [K03130]
* TAF4B (100224103): transcription initiation factor TFIID subunit 4B isoform X1 [K03129]
* TAF4 (100219067): transcription initiation factor TFIID subunit 4 [K03129]
* 101233672: transcription initiation factor TFIID subunit 4 [K03129]
* TAF12 (100217940): transcription initiation factor TFIID subunit 12 isoform X2 [K03126]
* TAF6L (101233986): TAF6-like RNA polymerase II p300/CBP-associated factor-associated factor 65 kDa subunit 6L [K03131]
* TAF6 (115492648): transcription initiation factor TFIID subunit 6 [K03131]
* TAF9B (100231294): transcription initiation factor TFIID subunit 9B [K14535]
* TAF11 (100228800): transcription initiation factor TFIID subunit 11 [K03135]
* TAF13 (100190181): transcription initiation factor TFIID subunit 13 [K03127]
* TAF15 (100219424): TATA-binding protein-associated factor 2N isoform X1 [K14651]
* GTF2E1 (100217845): general transcription factor IIE subunit 1 [K03136]
* 115494966: general transcription factor IIE subunit 1 [K03136]
* GTF2E2 (100231029): transcription initiation factor IIE subunit beta [K03137]
* GTF2F2 (100221487): general transcription factor IIF subunit 2 [K03139; EC 5.6.2.-]
* GTF2H1 (100232545): general transcription factor IIH subunit 1 isoform X1 [K03141]
* GTF2H2 (100217858): general transcription factor IIH subunit 2 isoform X1 [K03142]
* GTF2H3 (100227677): general transcription factor IIH subunit 3 [K03143]
* ERCC3 (100232287): general transcription and DNA repair factor IIH helicase subunit XPB [K10843; EC 5.6.2.4]
* GTF2H5 (100222149): general transcription factor IIH subunit 5 [K10845]
* CDK7 (100230524): cyclin-dependent kinase 7 isoform X1 [K02202; EC 2.7.11.22, 2.7.11.23]
* MNAT1 (100231586): CDK-activating kinase assembly factor MAT1 isoform X1 [K10842]
* CCNH (100231331): cyclin-H isoform X1 [K06634]
* GTF2I (100227162): general transcription factor II-I isoform X1 [K03121]

Related pathways:
* RNA polymerase; Nucleotide excision repair
